Hydrogen sulfide biosynthesis in Sphingorhabdus lacus

Class: Sulfur metabolism. Proteins placed by automatic annotation (unreviewed entries).

Sub-pathway: sulfite from sulfate
Step 1 of 3: sulfate adenylyltransferase (EC 2.7.7.4); adenylyl-sulfate kinase (EC 2.7.1.25). Genes: cysN (EUU25_13600, A0A6I6L9R9)
  sulfate + ATP + H(+) = adenosine 5'-phosphosulfate + diphosphate [RHEA:18133]
  adenosine 5'-phosphosulfate + ATP = 3'-phosphoadenylyl sulfate + ADP + H(+) [RHEA:24152]
